Organism: Ruminiclostridium hungatei. Proteins placed by automatic annotation (unreviewed entries).

Sub-pathway: 5-phospho-alpha-D-ribose 1-diphosphate from D-ribose 5-phosphate (route I)
Step 1 of 1: ribose-phosphate diphosphokinase (EC 2.7.6.1). Genes: prs_2 (CLHUN_22890, A0A1V4SIU9)
  D-ribose 5-phosphate + ATP = 5-phospho-alpha-D-ribose 1-diphosphate + AMP + H(+) [RHEA:15609]

Not placed at a step:
Member: phosphopentomutase (EC 5.4.2.7). Genes: deoB (CLHUN_22430, A0A1V4SJ26)
  alpha-D-ribose 1-phosphate = D-ribose 5-phosphate [RHEA:18793]
  2-deoxy-alpha-D-ribose 1-phosphate = 2-deoxy-D-ribose 5-phosphate [RHEA:27658]

Pathway: 5-phospho-alpha-D-ribose 1-diphosphate biosynthesis (metabolic intermediate biosynthesis) in Ruminiclostridium hungatei.
